Heme O biosynthesis in Mycobacterium syngnathidarum

Class: Porphyrin-containing compound metabolism. Proteins placed by automatic annotation (unreviewed entries).

Sub-pathway: heme O from protoheme
Step 1 of 1: heme o synthase (EC 2.5.1.141). Genes: ctaB (BKG61_03320, A0A1S1KLB3)
  heme b + (2E,6E)-farnesyl diphosphate + H2O = Fe(II)-heme o + diphosphate [RHEA:28070]
